Selenocysteinyl-tRNA(Sec) biosynthesis in Blastomonas natatoria

Class: Aminoacyl-tRNA biosynthesis. Proteins placed by automatic annotation (unreviewed entries).

Sub-pathway: L-seryl-tRNA(Sec) from L-serine and tRNA(Sec)
Step 1 of 1: serine--tRNA ligase (EC 6.1.1.11). Genes: serS (C7451_10461, A0A2V3V7B2)
  tRNA(Sec) + L-serine + ATP = L-seryl-tRNA(Sec) + AMP + diphosphate + H(+) [RHEA:42580]
  tRNA(Ser) + L-serine + ATP = L-seryl-tRNA(Ser) + AMP + diphosphate + H(+) [RHEA:12292]
